Organism: Actinoplanes regularis. Proteins placed by automatic annotation (unreviewed entries).

Sub-pathway: L-glutamate 5-semialdehyde from L-glutamate
Step 1 of 2: glutamate 5-kinase (EC 2.7.2.11). Genes: proB (SAMN06264365_103168, A0A238X939)
  L-glutamate + ATP = L-glutamyl 5-phosphate + ADP [RHEA:14877]
Step 2 of 2: glutamate-5-semialdehyde dehydrogenase (EC 1.2.1.41). Genes: proA (SAMN06264365_103167, A0A238XB16), proA (SAMN06264365_12418, A0A239HB98)
  L-glutamate 5-semialdehyde + phosphate + NADP(+) = L-glutamyl 5-phosphate + NADPH + H(+) [RHEA:19541]

Sub-pathway: L-proline from L-glutamate 5-semialdehyde
Step 1 of 1: pyrroline-5-carboxylate reductase (EC 1.5.1.2). Genes: proC (SAMN06264365_102583, A0A238WIZ4)
  L-proline + NAD(+) = (S)-1-pyrroline-5-carboxylate + NADH + 2 H(+) [RHEA:14105]
  L-proline + NADP(+) = (S)-1-pyrroline-5-carboxylate + NADPH + 2 H(+) [RHEA:14109]

Not placed at a step:
Other members. Genes: SAMN06264365_101713 (A0A238V7G2)

Pathway: L-proline biosynthesis (amino-acid biosynthesis) in Actinoplanes regularis.
